7-cyano-7-deazaguanine biosynthesis in Arachidicoccus ginsenosidivorans

Class: Purine metabolism. Proteins placed by automatic annotation (unreviewed entries).

Member: 6-carboxytetrahydropterin synthase (EC 4.1.2.50). Genes: FSB73_09145 (A0A5B8VJT5), FSB73_09140 (A0A5B8VMI7)
  7,8-dihydroneopterin 3'-triphosphate + H2O = 6-carboxy-5,6,7,8-tetrahydropterin + triphosphate + acetaldehyde + 2 H(+) [RHEA:27966]
